A KEGG organism pathway
Organism: Arthrobacter zhangbolii (Prokaryotes > Bacteria > Actinomycetota > Arthrobacter)
The steps and any description are KEGG's general ones. This genome's genes are matched to them by orthology.
Only part of this genome's gene assignments is listed here.

Reactions
  Propanoyl-CoA <=> Propenoyl-CoA. Propanoyl-CoA + Oxygen <=> Propenoyl-CoA + Hydrogen peroxide (R12356, EC 1.3.3.6). Catalysed by acyl-CoA oxidase: MUK71_08720.
  Propanoyl-CoA => (S)-Methylmalonyl-CoA. ATP + Propanoyl-CoA + HCO3- <=> ADP + Orthophosphate + (S)-Methylmalonyl-CoA (R01859, EC 6.4.1.3). Catalysed by acetyl-CoA/propionyl-CoA/long-chain acyl-CoA carboxylase, biotin carboxylase, biotin carboxyl carrier protein: MUK71_05345.
  Oxaloacetate + Propanoyl-CoA <=> 2-Methylcitrate. 2-Methylcitrate + CoA <=> Propanoyl-CoA + Oxaloacetate + H2O (R00931, EC 2.3.3.5). Catalysed by 2-methylcitrate synthase: MUK71_06395.
  (Z)-But-2-ene-1,2,3-tricarboxylate <=> (2S,3R)-3-Hydroxybutane-1,2,3-tricarboxylate. (2S,3R)-3-Hydroxybutane-1,2,3-tricarboxylate <=> (Z)-But-2-ene-1,2,3-tricarboxylate + H2O (R04425, EC 4.2.1.99). Catalysed by aconitate hydratase A / 2-methylisocitrate dehydratase: acnA (MUK71_07090).
  (2S,3R)-3-Hydroxybutane-1,2,3-tricarboxylate <=> Succinate. (2S,3R)-3-Hydroxybutane-1,2,3-tricarboxylate <=> Pyruvate + Succinate (R00409, EC 4.1.3.30). Catalysed by isocitrate/methylisocitrate lyase: aceA (MUK71_01735); methylisocitrate lyase: prpB (MUK71_06400).
  Propanoyl-CoA <=> Propionyladenylate. Propionyladenylate + CoA <=> AMP + Propanoyl-CoA (R00926, EC 6.2.1.1). Catalysed by acetyl-CoA synthetase: acs (MUK71_00950), MUK71_14520.
  Propionyladenylate <=> Propanoate. ATP + Propanoate <=> Diphosphate + Propionyladenylate (R01354, EC 6.2.1.1). Catalysed by acetyl-CoA synthetase: acs, MUK71_14520.
  Propanoyl phosphate <=> Propanoyl-CoA. Propanoyl-CoA + Orthophosphate <=> Propanoyl phosphate + CoA (R00921, EC 2.3.1.8). Catalysed by phosphate acetyltransferase: pta (MUK71_00720).
  Thiamin diphosphate + 2-Oxobutanoate => 2-(alpha-Hydroxypropyl)thiamine diphosphate. 2-Oxobutanoate + Thiamin diphosphate <=> 2-(alpha-Hydroxypropyl)thiamine diphosphate + CO2 (R10996, EC 1.2.4.4). Catalysed by 2-oxoisovalerate dehydrogenase E1 component subunit beta: MUK71_05800.
  2-(alpha-Hydroxypropyl)thiamine diphosphate + Enzyme N6-(lipoyl)lysine <=> Enzyme N6-(S-propyldihydrolipoyl)lysine + Thiamin diphosphate (R10997, EC 1.2.4.4). Catalysed by 2-oxoisovalerate dehydrogenase E1 component subunit beta: MUK71_05800.
  Enzyme N6-(S-propyldihydrolipoyl)lysine => Enzyme N6-(dihydrolipoyl)lysine + Propanoyl-CoA. Propanoyl-CoA + Enzyme N6-(dihydrolipoyl)lysine <=> CoA + Enzyme N6-(S-propyldihydrolipoyl)lysine (R10998, EC 2.3.1.168). Catalysed by 2-oxoisovalerate dehydrogenase E2 component (dihydrolipoyl transacylase): MUK71_05805, MUK71_13385.
  Enzyme N6-(dihydrolipoyl)lysine => Enzyme N6-(lipoyl)lysine. Enzyme N6-(dihydrolipoyl)lysine + NAD+ <=> Enzyme N6-(lipoyl)lysine + NADH + H+ (R07618, EC 1.8.1.4). Catalysed by dihydrolipoyl dehydrogenase: lpdA (MUK71_06920), lpdA (MUK71_08190).
  Propanoate <=> Propanoyl phosphate. ATP + Propanoate <=> ADP + Propanoyl phosphate (R01353, EC 2.7.2.1). Catalysed by acetate kinase: MUK71_00715.
  beta-Alanine <=> 3-Oxopropanoate. beta-Alanine + 2-Oxoglutarate <=> 3-Oxopropanoate + L-Glutamate (R00908, EC 2.6.1.19). Catalysed by 4-aminobutyrate aminotransferase / (S)-3-amino-2-methylpropionate transaminase / 5-aminovalerate transaminase: gabT (MUK71_13270).
  Acetyl-CoA => Malonyl-CoA. ATP + Acetyl-CoA + HCO3- <=> ADP + Orthophosphate + Malonyl-CoA (R00742, EC 6.4.1.2). Catalysed by acetyl-CoA/propionyl-CoA/long-chain acyl-CoA carboxylase, biotin carboxylase, biotin carboxyl carrier protein: MUK71_05345.
  Succinate <=> Succinyl-CoA. ATP + Succinate + CoA <=> ADP + Orthophosphate + Succinyl-CoA (R00405, EC 6.2.1.5). Catalysed by succinyl-CoA synthetase alpha subunit: sucD (MUK71_03065); succinyl-CoA synthetase beta subunit: sucC (MUK71_03060).
  2-Hydroxybutanoic acid <=> 2-Oxobutanoate. 2-Hydroxybutanoic acid + NAD+ <=> 2-Oxobutanoate + NADH + H+ (R01000, EC 1.1.1.27). Catalysed by L-lactate dehydrogenase: MUK71_04235.

Name of this pathway: Propanoate metabolism - Arthrobacter zhangbolii
KEGG pathway azh00640
Class: Metabolism > Carbohydrate metabolism

Modules complete in this genome
  Methylcitrate cycle (M00982)
